Organism: Glycine max
Source: MapMan bin assignment (MapMan store resource 533)

Methionyl-tRNA formyltransferase (1):
LOC100798000

Factor (2):
LOC100805978, INFA

Factor (4):
- LOC100781314 (translation initiation factor IF-2)
- LOC100790572 (translation initiation factor IF-2)
- LOC100778924 (translation initiation factor IF-2, chloroplastic)
- LOC100818840 (translation initiation factor IF-2, chloroplastic)

Factor (5):
LOC100306622 LOC100499836 LOC100780734 LOC100791411 LOC100808433

MapMan bin: Protein biosynthesis > organelle machinery > translation initiation
Identifier: 17.6.3
Parent bin: Protein biosynthesis > organelle machinery
Child terms with annotated genes: Protein biosynthesis > organelle machinery > translation initiation > methionyl-tRNA formyltransferase (1); Protein biosynthesis > organelle machinery > translation initiation > initiation factor (IF-1) (2); Protein biosynthesis > organelle machinery > translation initiation > initiation factor (IF-2) (4); Protein biosynthesis > organelle machinery > translation initiation > initiation factor (IF-3) (5)
